Lysine degradation - Shewanella youngdeokensis
KEGG pathway syou00310
Organism: Shewanella youngdeokensis (Prokaryotes > Bacteria > other Gammaproteobacteria > Shewanella)
The steps and any description are KEGG's general ones. This genome's genes are matched to them by orthology.
Only part of this genome's gene assignments is listed here.
Class: Metabolism > Amino acid metabolism

[Reactions]
  Crotonoyl-CoA => (S)-3-Hydroxybutanoyl-CoA. (S)-3-Hydroxybutanoyl-CoA <=> Crotonoyl-CoA + H2O (R03026, EC 4.2.1.17). Catalysed by 3-hydroxyacyl-CoA dehydrogenase / enoyl-CoA hydratase / 3-hydroxybutyryl-CoA epimerase: fadJ (RGE70_11850); 3-hydroxyacyl-CoA dehydrogenase / enoyl-CoA hydratase / 3-hydroxybutyryl-CoA epimerase / enoyl-CoA isomerase: fadB (RGE70_00065).
  (S)-3-Hydroxybutanoyl-CoA <=> Acetoacetyl-CoA. (S)-3-Hydroxybutanoyl-CoA + NAD+ <=> Acetoacetyl-CoA + NADH + H+ (R01975, EC 1.1.1.35). Catalysed by 3-hydroxyacyl-CoA dehydrogenase / enoyl-CoA hydratase / 3-hydroxybutyryl-CoA epimerase: fadJ; 3-hydroxyacyl-CoA dehydrogenase / enoyl-CoA hydratase / 3-hydroxybutyryl-CoA epimerase / enoyl-CoA isomerase: fadB.
  [Dihydrolipoyllysine-residue succinyltransferase] S-glutaryldihydrolipoyllysine => Glutaryl-CoA. Glutaryl-CoA + Enzyme N6-(dihydrolipoyl)lysine <=> CoA + [Dihydrolipoyllysine-residue succinyltransferase] S-glutaryldihydrolipoyllysine (R02571, EC 2.3.1.61). Catalysed by 2-oxoglutarate dehydrogenase E2 component (dihydrolipoamide succinyltransferase): odhB (RGE70_11035).
  Enzyme N6-(dihydrolipoyl)lysine => Enzyme N6-(lipoyl)lysine. Enzyme N6-(dihydrolipoyl)lysine + NAD+ <=> Enzyme N6-(lipoyl)lysine + NADH + H+ (R07618, EC 1.8.1.4). Catalysed by dihydrolipoyl dehydrogenase: lpdA (RGE70_01195).
